EMBL GEMs Lactobacillus hokkaidonensis JCM 18461 LOOC260: Reactions with no subsystem
Organism: Lactobacillus hokkaidonensis JCM 18461 LOOC260
15 reactions and 10 genes.

- L-Homocysteine + L-Serine -> H2O + L Cystathionine in the cytosol. Cystathionine b synthase, encoded by WP_041092529.1.
- H2O + L Cystathionine -> 2-Oxobutanoate + L-Cysteine + Ammonium in the cytosol. Cystathionine g lyase, encoded by WP_041095021.1.
- 0.000215957 10-Formyltetrahydrofolate + 0.497466 L-Alanine + 0.000215957 S-Adenosyl-L-methionine + 0.286451 L-Arginine + 0.233442 L-Asparagine + 0.233442 L-Aspartate + 52.4155 ATP + 0.00504062 Calcium + 0.00504062 Chloride + 0.000557809 CoA + 9.68419e-05 Co2+ + 0.129292 CTP + 0.000686609 Cu2+ + 0.0886878 L-Cysteine + 0.0253397 DATP + 0.0261638 DCTP + 0.0261638 DGTP + 0.0253397 DTTP + 0.000215957 FAD + 0.00650293 Fe2+ + 0.00756142 Fe3+ + 0.254849 L-Glutamine + 0.254849 L-Glutamate + 0.59329 Glycine + 0.208303 GTP + 47.0666 H2O + 0.0917461 L-Histidine + 0.281354 L-Isoleucine + 0.189029 Potassium + 0.436303 L-Leucine + 0.332324 L-Lysine + 0.148832 L-Methionine + 0.00840103 Magnesium + 0.000215957 5,10-Methylenetetrahydrofolate + 0.000669178 Mn2+ + 9.68419e-05 Menaquinol 8 + 0.00177318 NAD+ + 0.000432883 NADP+ + 0.179414 L-Phenylalanine + 0.214074 L-Proline + 0.000215957 Pyridoxal 5'-phosphate + 0.000215957 Riboflavin + 0.208977 L-Serine + 0.004201 Sulfate + 0.000215957 5,6,7,8-Tetrahydrofolate + 0.000215957 Thiamine diphosphate + 0.245675 L-Threonine + 0.0550478 L-Tryptophan + 0.133541 L-Tyrosine + 0.0968419 Undecaprenyl-diphospho-N-acetylmuramoyl-(N-acetylglucosamine)-L-ala-D-glu-meso-2,6-diaminopimeloyl-D-ala-D-ala + 0.139553 UTP + 0.409798 L-Valine + 0.000330231 Zinc -> 52.2462 ADP + 52.2462 H+ + 52.242 Phosphate + 0.749462 Diphosphate in the cytosol. Biomass reaction, no gene assigned.
- (S)-3-Hydroxydodecanoyl-CoA <-> H2O + Trans Dodec 2 enoyl CoA in the cytosol. 3 hydroxyacyl CoA dehydratase  3 hydroxydodecanoyl CoA, encoded by WP_041094684.1.
- Oxidized glutathione + 2 H2O <-> 2 Reduced glutathione + Hydrogen peroxide in the extracellular space. Glutathione peroxidase, encoded by WP_041094321.1.
- Acetoacetyl-CoA + H+ + NADH <-> NAD+ + S 3 Hydroxybutyryl CoA in the cytosol. 3 hydroxyacyl CoA dehydrogenase  acetoacetyl CoA, no gene assigned.
- S 3 Hydroxybutyryl CoA <-> Crotonoyl-CoA + H2O in the cytosol. 3 hydroxyacyl CoA dehydratase  3 hydroxybutanoyl CoA, encoded by WP_041094684.1.
- Acetoacetyl-CoA + Acetyl-CoA + H2O -> CoA + H+ + Hydroxymethylglutaryl CoA in the cytosol. Hydroxymethylglutaryl CoA synthase (ir) (EC 2.3.3.10), encoded by WP_041093644.1.
- 2 H+ + 2 NADPH + Hydroxymethylglutaryl CoA -> CoA + 2 NADP+ + R Mevalonate in the cytosol. Hydroxymethylglutaryl CoA reductase (ir) (EC 1.1.1.34), encoded by WP_041092510.1.
- 4-Hydroxy-2-oxopentanoate -> Acetaldehyde + Pyruvate in the cytosol. HOPNTAL3 (EC 4.1.3.39), no gene assigned.
- Acetaldehyde + H+ + NADPH -> Ethanol + NADP+ in the cytosol. Alcohol dehydrogenase (ethanol, NADP) (EC 1.1.1.71), encoded by WP_041094385.1.
- 5-Formamido-1-(5-phospho-D-ribosyl)imidazole-4-carboxamide -> H2O + IMP in the cytosol. IMP cyclohydrolase (EC 3.5.4.10), encoded by WP_041093526.1.
- Nicotinate D-ribonucleotide + Diphosphate <-> H+ + Nicotinate + 5-Phospho-alpha-D-ribose 1-diphosphate in the cytosol. Nicotinate phosphoribosyltransferase, encoded by WP_041092618.1.
- 3-Phospho-D-glycerate <-> D-Glycerate 2-phosphate in the cytosol. Phosphoglycerate mutase (EC 5.4.2.12), encoded by WP_041093855.1.
- 8 H+ + Sulfite + 3 Ferredoxin (reduced form 4:2) -> 3 H2O + Hydrogen sulfide + 3 Ferredoxin (oxidized form 4:2) in the cytosol. Sulfite reductase (ferredoxin dependent), no gene assigned.